Menaquinone biosynthesis in Capnocytophaga leadbetteri

Class: Quinol/quinone metabolism. Proteins placed by automatic annotation (unreviewed entries).

Sub-pathway: menaquinol from 1,4-dihydroxy-2-naphthoate
Step 1 of 2: 1,4-dihydroxy-2-naphthoate polyprenyltransferase (EC 2.5.1.74). Genes: menA (CGC53_04650, A0A250FCF2)
  an all-trans-polyprenyl diphosphate + 1,4-dihydroxy-2-naphthoate + H(+) = a 2-demethylmenaquinol + CO2 + diphosphate [RHEA:26478]
Step 2 of 2: demethylmenaquinone methyltransferase (EC 2.1.1.163). Genes: menG (CGC53_10455, A0A250FCA5)
  a 2-demethylmenaquinol + S-adenosyl-L-methionine = a menaquinol + S-adenosyl-L-homocysteine + H(+) [RHEA:42640]

Not placed at a step:
Member: 2-succinyl-5-enolpyruvyl-6-hydroxy-3-cyclohexene-1-carboxylic-acid synthase (EC 2.2.1.9). Genes: menD (CGC53_09945, A0A250FF10)
  isochorismate + 2-oxoglutarate + H(+) = 5-enolpyruvoyl-6-hydroxy-2-succinyl-cyclohex-3-ene-1-carboxylate + CO2 [RHEA:25593]
Member: 1,4-dihydroxy-2-naphthoyl-CoA synthase (EC 4.1.3.36). Genes: menB (CGC53_04470, A0A250FC96)
  2-succinylbenzoyl-CoA + H(+) = 1,4-dihydroxy-2-naphthoyl-CoA + H2O [RHEA:26562]
